Organism: Eucalyptus grandis
Source: MapMan bin assignment (PLAZA 5.0)

Genes assigned to this bin (1):
- LOC104423659 (protein GAMETE EXPRESSED 3)

MapMan bin: Cell cycle organisation > germline development > embryogenesis > regulatory factor (GEX3)
Identifier: 13.7.4.2
Parent bin: Cell cycle organisation > germline development > embryogenesis
